One subsystem of AGORA2 Gemmiger formicilis ATCC 27749, a genome-scale metabolic model of Gemmiger formicilis ATCC 27749, version 2.01: 18 reactions and 2 genes.
Reactions are grouped by the subsystem they have in other AGORA2 strains.

1. Hydrolysis of L-alanyl-L-aspartate, EC 3.4.11.23
   L-alanyl-L-aspartate + H2O <-> L-alanine + L-aspartate  (cytoplasm)
   Genes: B5D32_RS02820 or B5D32_RS08750
   MetaNetX MNXR63966

2. Hydrolysis of L-alanyl-L-glutamine, EC 3.4.11.23
   L-alanyl-L-glutamine + H2O <-> L-alanine + L-glutamine  (cytoplasm)
   Genes: B5D32_RS02820 or B5D32_RS08750
   MetaNetX MNXR63967

3. Hydrolysis of L-alanyl-L-glutamate, EC 3.4.11.23
   L-alanyl-L-glutamate + H2O <-> L-alanine + L-glutamate  (cytoplasm)
   Genes: B5D32_RS02820 or B5D32_RS08750
   MetaNetX MNXR46338

4. Hydrolysis of L-alanylglycine, EC 3.4.11.23
   L-alanylglycine + H2O <-> L-alanine + Glycine  (cytoplasm)
   Genes: B5D32_RS02820 or B5D32_RS08750
   MetaNetX MNXR63968

5. Hydrolysis of L-alanyl-L-histidine, EC 3.4.11.23
   L-alanyl-L-histidine + H2O <-> L-alanine + L-histidine  (cytoplasm)
   Genes: B5D32_RS02820 or B5D32_RS08750
   MetaNetX MNXR63969

6. Hydrolysis of L-alanyl-L-leucine, EC 3.4.11.23
   L-alanyl-L-leucine + H2O <-> L-alanine + L-leucine  (cytoplasm)
   Genes: B5D32_RS02820 or B5D32_RS08750
   MetaNetX MNXR14387

7. Hydrolysis of L-alanyl-L-threonine, EC 3.4.11.23
   L-alanyl-L-threonine + H2O <-> L-alanine + L-threonine  (cytoplasm)
   Genes: B5D32_RS02820 or B5D32_RS08750
   MetaNetX MNXR80879

8. Hydrolysis of L-methionyl-L-alanine, EC 3.4.11.23
   H2O + L-methionyl-L-alanine <-> L-alanine + L-methionine  (cytoplasm)
   Genes: B5D32_RS02820 or B5D32_RS08750
   MetaNetX MNXR80876

9. Hydrolysis of Glycyl-L-methionine, EC 3.4.11.23
   Glycyl-L-methionine + H2O <-> Glycine + L-methionine  (cytoplasm)
   Genes: B5D32_RS02820 or B5D32_RS08750
   MetaNetX MNXR63965

10. Hydrolysis of Glycyl-L-asparagine, EC 3.4.11.23
   Glycyl-L-asparagine + H2O <-> L-asparagine + Glycine  (cytoplasm)
   Genes: B5D32_RS02820 or B5D32_RS08750
   MetaNetX MNXR63971

11. Hydrolysis of Glycyl-L-aspartate, EC 3.4.11.23
   Glycyl-L-aspartate + H2O <-> L-aspartate + Glycine  (cytoplasm)
   Genes: B5D32_RS02820 or B5D32_RS08750
   MetaNetX MNXR63975

12. Hydrolysis of Glycyl-L-glutamine, EC 3.4.11.23
   Glycyl-L-glutamine + H2O <-> L-glutamine + Glycine  (cytoplasm)
   Genes: B5D32_RS02820 or B5D32_RS08750
   MetaNetX MNXR63972

13. Hydrolysis of Glycyl-L-glutamate, EC 3.4.11.23
   Glycyl-L-glutamate + H2O <-> L-glutamate + Glycine  (cytoplasm)
   Genes: B5D32_RS02820 or B5D32_RS08750
   MetaNetX MNXR63973

14. Hydrolysis of Glycylleucine, EC 3.4.11.2
   Glycylleucine + H2O <-> Glycine + L-leucine  (cytoplasm)
   Genes: B5D32_RS02820 or B5D32_RS08750
   MetaNetX MNXR100349

15. Hydrolysis of Glycylphenylalanine, EC 3.4.11.2
   Glycylphenylalanine + H2O <-> Glycine + L-phenylalanine  (cytoplasm)
   Genes: B5D32_RS02820 or B5D32_RS08750
   MetaNetX MNXR100357

16. Hydrolysis of Prolylglycine, EC 3.4.13.18
   Glycylproline + H2O <-> Glycine + L-proline  (cytoplasm)
   Genes: B5D32_RS02820 or B5D32_RS08750
   MetaNetX MNXR100360

17. Hydrolysis of Glycyl-L-tyrosine, EC 3.4.11.23
   Glycyl-L-tyrosine + H2O <-> Glycine + L-tyrosine  (cytoplasm)
   Genes: B5D32_RS02820 or B5D32_RS08750
   MetaNetX MNXR29607

18. Gly-Cys aminopeptidase
   Gly-Cys + H2O -> L-cysteine + Glycine  (cytoplasm)
   Genes: B5D32_RS02820 or B5D32_RS08750
   MetaNetX MNXR29604

Genes: B5D32_RS02820, B5D32_RS08750

Subsystem: Peptide metabolism